Tropane, piperidine and pyridine alkaloid biosynthesis in unclassified Clostridiales (metagenomic species pangenome msp_1357)
Subsystem of Gut microbiome atlas model msp_1357, a genome-scale metabolic model of unclassified Clostridiales (metagenomic species pangenome msp_1357). It holds 3 reactions.
The model file names no subsystems; reactions are grouped by the subsystem or pathway that their identifiers have in BiGG, VMH, KEGG or MetaCyc, so a group may be only a fragment of its pathway.

1. pseudotropine:NADP+ 3-oxidoreductase (rxn02033), EC 1.1.1.206, 1.1.1.236
   NADPH + H+ + Tropinone → NADP + Tropine  (cytosol)

2. carboxylesterase (rxn04559), EC 3.1.1.1
   H2O + Cocaine → H+ + Benzoate + Methyl ecgonine  (cytosol)

3. (E)-cinnamoyl-CoA:(R)-phenyllactate CoA-transferase (rxn07603), EC 2.8.3.17
   PLCT + (E)-Cinnamoyl-CoA ⇌ (E)-Cinnamate + (R)-Phenyllactyl-CoA  (cytosol)